L-leucine degradation in Lynx canadensis

Class: Amino-acid degradation. Proteins placed by automatic annotation (unreviewed entries).

Sub-pathway: (S)-3-hydroxy-3-methylglutaryl-CoA from 3-isovaleryl-CoA
Step 1 of 3: isovaleryl-CoA dehydrogenase (EC 1.3.8.4); short-chain acyl-CoA dehydrogenase (EC 1.3.8.1). Genes: IVD (A0A667G328)
  3-methylbutanoyl-CoA + oxidized [electron-transfer flavoprotein] + H(+) = 3-methylbut-2-enoyl-CoA + reduced [electron-transfer flavoprotein] [RHEA:12276]
  butanoyl-CoA + oxidized [electron-transfer flavoprotein] + H(+) = (2E)-butenoyl-CoA + reduced [electron-transfer flavoprotein] [RHEA:24004]
  hexanoyl-CoA + oxidized [electron-transfer flavoprotein] + H(+) = (2E)-hexenoyl-CoA + reduced [electron-transfer flavoprotein] [RHEA:43464]
  pentanoyl-CoA + oxidized [electron-transfer flavoprotein] + H(+) = (2E)-pentenoyl-CoA + reduced [electron-transfer flavoprotein] [RHEA:43456]
Step 1 of 3: isovaleryl-CoA dehydrogenase (EC 1.3.8.4); short-chain acyl-CoA dehydrogenase (EC 1.3.8.1). Genes: IVD (A0A667GJF7)
  3-methylbutanoyl-CoA + oxidized [electron-transfer flavoprotein] + H(+) = 3-methylbut-2-enoyl-CoA + reduced [electron-transfer flavoprotein] [RHEA:12276]
  pentanoyl-CoA + oxidized [electron-transfer flavoprotein] + H(+) = (2E)-pentenoyl-CoA + reduced [electron-transfer flavoprotein] [RHEA:43456]
  hexanoyl-CoA + oxidized [electron-transfer flavoprotein] + H(+) = (2E)-hexenoyl-CoA + reduced [electron-transfer flavoprotein] [RHEA:43464]
  butanoyl-CoA + oxidized [electron-transfer flavoprotein] + H(+) = (2E)-butenoyl-CoA + reduced [electron-transfer flavoprotein] [RHEA:24004]
Step 2 of 3: methylcrotonoyl-CoA carboxylase (EC 6.4.1.4). Genes: MCCC2 (A0A667H5L2), ENSLCNG00005017076.1 (A0A667I2Q5)
  3-methylbut-2-enoyl-CoA + hydrogencarbonate + ATP = 3-methyl-(2E)-glutaconyl-CoA + ADP + phosphate + H(+) [RHEA:13589]
